# Lipid metabolism > phytosterol biosynthesis > plant sterol pathway > sterol delta14 reductase

Organism: Magnolia biondii
Source: MapMan bin assignment (PLAZA 5.0)

Genes assigned to this bin (1):
- MBI17_g11100_MAGBIO

Identifier: 5.5.1.3
Parent bin: Lipid metabolism > phytosterol biosynthesis > plant sterol pathway
